One subsystem of AGORA2 Lactobacillus brevis KB290, a genome-scale metabolic model of Lactobacillus brevis KB290, version 2.01: 12 reactions and 10 genes.
Reactions are grouped by the subsystem they have in other AGORA2 strains.

reaction | equation | compartment | EC | gene rule | PMID
acetyl-CoA C-acyltransferase (butanoyl-CoA) (r) | Acetyl-CoA + Butanoyl-CoA <=> 3-Oxohexanoyl-CoA + Coenzyme A | cytoplasm | 2.3.1.16 | LVISKB_RS11450 or WP_011668789.1 or LVISKB_RS11450 | -
acetyl-CoA C-acyltransferase (hexanoyl-CoA) (r) | Acetyl-CoA + Hexanoyl-CoA (n-C6:0CoA) <=> 3-Oxooctanoyl-CoA + Coenzyme A | cytoplasm | 2.3.1.16 | LVISKB_RS11450 or WP_011668789.1 | -
acetyl-CoA C-acyltransferase (octanoyl-CoA) (r) | Acetyl-CoA + Octanoyl-CoA (n-C8:0CoA) <=> 3-Oxodecanoyl-CoA + Coenzyme A | cytoplasm | 2.3.1.16 | LVISKB_RS11450 or WP_011668789.1 | -
acetyl-CoA C-acyltransferase (decanoyl-CoA) (r) | Acetyl-CoA + Decanoyl-CoA (n-C10:0CoA) <=> 3-Oxododecanoyl-CoA + Coenzyme A | cytoplasm | 2.3.1.16 | WP_011668789.1 or LVISKB_RS11450 | -
acetyl-CoA C-acyltransferase (dodecanoyl-CoA) (r) | Acetyl-CoA + Dodecanoyl-CoA (n-C12:0CoA) <=> 3-Oxotetradecanoyl-CoA + Coenzyme A | cytoplasm | 2.3.1.16 | WP_011668789.1 or LVISKB_RS11450 | -
acetyl-CoA C-acyltransferase (tetradecanoyl-CoA) (r) | Acetyl-CoA + Tetradecanoyl-CoA (n-C14:0CoA) <=> 3-oxopalmitoyl-CoA(4-) + Coenzyme A | cytoplasm | 2.3.1.16 | WP_011668789.1 or LVISKB_RS11450 | -
O-Acylcarnitine acylhydrolase | Water + O-Acylcarnitine <=> R total + L-Carnitine + proton | cytoplasm | - | LVISKB_RS09390 | -
Acetyl Coenzyme A Acp Transacylase | acyl carrier protein + Acetyl-CoA <=> Acetyl-ACP + Coenzyme A | cytoplasm | 2.3.1.38 | LVISKB_RS05180 and LVISKB_RS05200 | -
(3S)-3-Hydroxyacyl-CoA:NAD+ oxidoreductase | (S)-3-Hydroxyacyl-CoA + Nicotinamide adenine dinucleotide <=> 3-Oxoacyl-CoA + proton + Nicotinamide adenine dinucleotide - reduced | cytoplasm | - | LVISKB_RS02965 | -
(S)-3-Hydroxybutanoyl-CoA:NADP+ oxidoreductase | 3-Hydroxybutanoyl-CoA + Nicotinamide adenine dinucleotide phosphate <=> Acetoacetyl-CoA + 2 proton + Nicotinamide adenine dinucleotide phosphate - reduced | cytoplasm | - | LVISKB_RS02965 or WP_041815201.1 | -
Malonyl Coenzyme A-Acp Transacylase | acyl carrier protein + Malonyl-CoA <=> Coenzyme A + Malonyl-[acyl-carrier protein] | cytoplasm | 2.3.1.85 | LVISKB_RS05190 | -
Palmitoyl-CoA:retinol O-acyltransferase | O2 + Palmitoyl-CoA (n-C16:0CoA) + All-trans-Retinol => Retinyl Palmitate + Coenzyme A + Water | cytoplasm | - | WP_011667449.1 or LVISKB_RS03360 | -

Subsystem: Fatty acid oxidation